EMBL GEMs Roseomonas rosea DSM 14916: Purine and Pyrimidine Biosynthesis
Organism: Roseomonas rosea DSM 14916
20 reactions and 21 genes.
The model file names no subsystems; reactions are grouped by the subsystem or pathway that their identifiers have in BiGG, VMH, KEGG or MetaCyc, so a group may be only a fragment of its pathway.

1. Adenylosuccinate synthase, EC 6.3.4.4
   L-Aspartate + GTP + IMP => N6-(1,2-Dicarboxyethyl)-AMP + GDP + 2 H+ + Phosphate  (cytosol)
   Genes: WP_073135613.1

2. Adenylsuccinate lyase, EC 4.3.2.2
   N6-(1,2-Dicarboxyethyl)-AMP <=> AMP + Fumarate  (cytosol)
   Genes: WP_073135123.1 or WP_073138676.1

3. Adenylosuccinate lyase, EC 4.3.2.2
   (S)-2-[5-Amino-1-(5-phospho-D-ribosyl)imidazole-4-carboxamido]succinate <=> 5-Amino-1-(5-Phospho-D-ribosyl)imidazole-4-carboxamide + Fumarate  (cytosol)
   Genes: WP_073135123.1 or WP_073138676.1

4. Phosphoribosylaminoimidazolecarboxamide formyltransferase, EC 2.1.2.3
   10-Formyltetrahydrofolate + 5-Amino-1-(5-Phospho-D-ribosyl)imidazole-4-carboxamide <=> 5-Formamido-1-(5-phospho-D-ribosyl)imidazole-4-carboxamide + 5,6,7,8-Tetrahydrofolate  (cytosol)
   Genes: WP_073131977.1

5. IMP cyclohydrolase, EC 3.5.4.10
   H2O + IMP <=> 5-Formamido-1-(5-phospho-D-ribosyl)imidazole-4-carboxamide  (cytosol)
   Genes: WP_073131977.1

6. Phosphoribosylglycinamide formyltransferase, EC 2.1.2.2
   10-Formyltetrahydrofolate + N1-(5-Phospho-D-ribosyl)glycinamide <=> N2-Formyl-N1-(5-phospho-D-ribosyl)glycinamide + H+ + 5,6,7,8-Tetrahydrofolate  (cytosol)
   Genes: WP_073136945.1

7. Phosphoribosylformylglycinamidine synthase, EC 6.3.5.3
   ATP + N2-Formyl-N1-(5-phospho-D-ribosyl)glycinamide + L-Glutamine + H2O => ADP + 2-(Formamido)-N1-(5-phospho-D-ribosyl)acetamidine + L-Glutamate + H+ + Phosphate  (cytosol)
   Genes: WP_073138700.1 or WP_073138775.1

8. Phosphoribosylaminoimidazole synthase, EC 6.3.3.1
   ATP + 2-(Formamido)-N1-(5-phospho-D-ribosyl)acetamidine => ADP + 5-amino-1-(5-phospho-D-ribosyl)imidazole + 2 H+ + Phosphate  (cytosol)
   Genes: WP_073136943.1

9. Aspartate carbamoyltransferase, EC 2.1.3.2
   L-Aspartate + Carbamoyl phosphate => N-Carbamoyl-L-aspartate + H+ + Phosphate  (cytosol)
   Genes: WP_073134857.1

10. Dihydroorotase, EC 3.5.2.3
   (S)-Dihydroorotate + H2O <=> N-Carbamoyl-L-aspartate + H+  (cytosol)
   Genes: WP_073130106.1 or WP_073134860.1

11. CTP synthase (glutamine), EC 6.3.4.2
   ATP + L-Glutamine + H2O + UTP => ADP + CTP + L-Glutamate + 2 H+ + Phosphate  (cytosol)
   Genes: WP_073138874.1

12. Dihydroorotic acid (menaquinone-8)
   (S)-Dihydroorotate + Menaquinone 8 => Menaquinol 8 + Orotate  (cytosol)

13. Orotate phosphoribosyltransferase, EC 2.4.2.10
   Orotidine 5'-phosphate + Diphosphate <=> Orotate + 5-Phospho-alpha-D-ribose 1-diphosphate  (cytosol)
   Genes: WP_073135656.1

14. Glutamine phosphoribosyldiphosphate amidotransferase, EC 2.4.2.14
   L-Glutamine + H2O + 5-Phospho-alpha-D-ribose 1-diphosphate => L-Glutamate + Diphosphate + 5-Phospho-beta-D-ribosylamine  (cytosol)
   Genes: WP_073130125.1 or WP_073137294.1

15. Phosphoribosylglycinamide synthase, EC 6.3.4.13
   ATP + Glycine + 5-Phospho-beta-D-ribosylamine <=> ADP + N1-(5-Phospho-D-ribosyl)glycinamide + H+ + Phosphate  (cytosol)
   Genes: WP_073137817.1

16. IMP dehydrogenase, EC 1.1.1.205
   H2O + IMP + NAD+ => H+ + NADH + Xanthosine 5'-phosphate  (cytosol)
   Genes: WP_073132553.1 or WP_073135162.1

17. GMP synthase, EC 6.3.5.2
   ATP + Ammonium + Xanthosine 5'-phosphate => AMP + GMP + 2 H+ + Diphosphate  (cytosol)
   Genes: WP_086062158.1

18. GMP synthase, EC 6.3.5.2
   ATP + L-Glutamine + H2O + Xanthosine 5'-phosphate => AMP + L-Glutamate + GMP + 2 H+ + Diphosphate  (cytosol)
   Genes: WP_086062158.1

19. Orotidine-5'-phosphate decarboxylase, EC 4.1.1.23
   H+ + Orotidine 5'-phosphate => CO2 + UMP  (cytosol)
   Genes: WP_073133088.1

20. Phosphoribosylaminoimidazolesuccinocarboxamide synthase, EC 6.3.2.6
   5-amino-1-(5-phospho-D-ribosyl)imidazole-4-carboxylate + L-Aspartate + ATP => (S)-2-[5-Amino-1-(5-phospho-D-ribosyl)imidazole-4-carboxamido]succinate + ADP + H+ + Phosphate  (cytosol)
   Genes: WP_073138690.1

Genes: WP_073135123.1, WP_073138676.1, WP_073135613.1, WP_073131977.1, WP_073134857.1, WP_073138874.1, WP_073130106.1, WP_073134860.1, WP_073136945.1, WP_073130125.1, WP_073137294.1, WP_086062158.1, WP_073132553.1, WP_073135162.1, WP_073133088.1, WP_073135656.1, WP_073137817.1, WP_073136943.1, WP_073138690.1, WP_073138700.1, WP_073138775.1